UMP biosynthesis I

Organism: Brachypodium distachyon
Source: BrachypodiumCyc table of 20230103 (computationally predicted pathway/genome database)

Reactions in order:
1. 2 ATP + L-glutamine + hydrogen carbonate + H2O => L-glutamate + carbamoyl phosphate + 2 ADP + phosphate + 2 H+ (EC 6.3.5.5; CARBPSYN-RXN)
   enzyme: carbamoyl phosphate synthetase, encoded by Bradi2g41480, Bradi3g05360
2. L-aspartate + carbamoyl phosphate => H+ + N-carbamoyl-L-aspartate + phosphate (EC 2.1.3.2; ASPCARBTRANS-RXN)
   enzyme: aspartate carbamoyltransferase, encoded by Bradi3g18990
3. H+ + N-carbamoyl-L-aspartate => (S)-dihydroorotate + H2O (EC 3.5.2.3; DIHYDROOROT-RXN)
   enzyme: dihydroorotase, encoded by Bradi2g49710
4. an electron-transfer quinone + (S)-dihydroorotate [in] => an electron-transfer quinol + orotate [in] (EC 1.3.5.2; DIHYDROOROTATE-DEHYDROGENASE-RXN; location: inner membrane (sensu Gram-negative Bacteria))
   enzyme: dihydroorotate dehydrogenase, encoded by Bradi5g26080
5. 5-phospho-α-D-ribose 1-diphosphate + orotate => orotidine 5'-phosphate + diphosphate (EC 2.4.2.10; OROPRIBTRANS-RXN)
   enzyme: orotate phosphoribosyltransferase, encoded by Bradi2g60926, Bradi2g60932
6. orotidine 5'-phosphate + H+ => UMP + CO2 (EC 4.1.1.23; OROTPDECARB-RXN)
   enzyme: orotidine-5'-phosphate decarboxylase, encoded by Bradi2g60926, Bradi2g60932

Genes (7): Bradi2g41480, Bradi3g05360, Bradi3g18990, Bradi2g49710, Bradi5g26080, Bradi2g60926, Bradi2g60932

Identifier: PWY-5686
Synonyms: uridine-5'-phosphate biosynthesis I; de novo biosynthesis of uridine-5'-phosphate I; de novo biosynthesis of uridine-5'-monophosphate I
Pathway class: UMP Biosynthesis
Part of: superpathway of pyrimidine ribonucleotides de novo biosynthesis; superpathway of pyrimidine deoxyribonucleotides de novo biosynthesis
Linked pathways: UMP -> UTP and CTP de novo biosynthesis; L-aspartate -> L-aspartate biosynthesis; L-glutamine -> L-glutamine biosynthesis I
Evidence in the reference record: experimental

Summary (from the reference record of this pathway):
General background: Besides purines (see superpathway of purine nucleotides de novo biosynthesis I) pyrimidines represent the other class of nucleotides found in all living organisms. Pyrimidines belong to the most important cellular components involved in growth, development and reproduction of plants as well as a large number of essential metabolic progressions such as interconversions from sugar to polysaccharides to glycoproteins and phospholipids [PMID 12369616] [PMID 14977572] [PMID 16024685] [PMID 16669783]. The de novo biosynthesis of pyrimidine nucleotide (this pathway) appears to be one of the most ancient biochemical pathways as it is evolutionary conserved in all species. Although the enzymatic steps in this pathway are conserved throughout all living beings some differences in the enzymes are perceptible between plants and other organisms. While in plants the first three steps are catalyzed by three different proteins such as in bacteria mammals proceed via one multifunctional protein, i.e. CAD (Carbamoylphosphate/synthase-Aspartate/transcarbamoylase-Dihydroorotase) [PMID 8619816]. But then, the last two steps of the pathway are carried out by a bi-functional enzyme in plants and mammals (UMP synthetase) [PMID 2876681] [PMID 9490773] whereas bacteria express two separate proteins for that purpose. Insofar, the plant pathway in terms of enzymes resembles a chimera between prokaryotes and other eukaryotic organisms. All the enzymatic steps but one takes place in the chloroplast [PMID 16664505]. The one exception is the reaction catalyzed by dihydroorotate dehydrogenase, forming orotate (OA) from dihydroorotate (DHO) that has been found to occur in the mitochondria. Therefore the de novo pyrimidine biosynthesis pathway is distributed between two different subcellular locations implying the involvement of transporters. These transporters have to organize the transport of DHO into and OR out of the mitochondria to provide the UMP synthase with the substrate for the final reaction that forms UMP. So far, none of those transporters have been identified yet but recent research concerning a large family of nucleoside transporters in Arabidopsis thaliana indicate that some of them may be functional complementary to transporters involved in yeast pyrimidine metabolism such as the yeast uracil permease [PMID 12810710]. About the pathway: The de novo pyrimidine nucleotide biosynthetic pathway comprises of six enzymatic steps converting carbamoyl phosphate (CP), aspartate and 5-phosphoribosyl-1-pyrophosphate (PRPP) to the first pyrimidin, i.e. uridine-5'-monophosphate (UMP). The first enzyme, carbamoylphosphate synthase (CPSase) forms carbamoyl-phosphate which is not only an intermediate of pyrimidine synthesis but also a precursor for arginine biosynthesis I (via L-ornithine). The CPAse in plants consists of two subunits which are encoded by different genes. The small subunit (CarA - At3g27740) of CPAse exhibits glutamine amidotransferase activity (EC 6.3.5.5) whereas the large subunit (CarB - At1g29900) catalyzes the CPAse reaction (see ammonium + CO2 + 2 ATP + H2O → carbamoyl-phosphate + 2 ADP + phosphate + 3 H+) and is discussed as having regulatory properties. However, the enzyme has not yet been isolated and functionally characterized in Arabidosis. The next step catalyzed by aspartate transcarbamoylase (ATCase) condensates CP with aspartate and forms carbamoylaspartate (CA) [PMID 8041358] which is cyclizised in the following reaction top form the pyrimidine ring in dihydroorotate. The cDNA of Arabidopsis thaliana encoding for the corresponding enzyme, i.e. dihydroorotase has been isolated but remains to be characterized. The dihydroorotic dehydrogenase, the enzyme oxidizing dihydroorotate to yield orotate has been identified in Arabidopsis by functional complementation of auxotrophic yeast mutants [PMID 1303803] and its purified form shown to be structurally and biochemically different from the corresponding animal enzyme [PMID 12372626]. The final two steps, the condensation of orotate with PRPP forming orotidine 5'-monophosphate (OMP) followed by the decarboylation or OMP to finally form UMP is carried out by the bi-functional UMP synthase. The gene encoding this enzyme merges orotate phosphoribosyltransferase activity (5'-domain) and orotidylate decarboxylase acitivity (3'-domain) which has been shown by functional complementation in yeast mutants deficient in either one of those activities [PMID 8041358]. This step is considered as the rate-limiting step of the overall de novo biosynthesis of pyrimidine nucleotides [PMID 9490773].
